L-cysteine biosynthesis in Kribbella sandramycini

Class: Amino-acid biosynthesis. Proteins placed by automatic annotation (unreviewed entries).

Sub-pathway: L-cysteine from L-homocysteine and L-serine
Step 1 of 2: cystathionine beta-synthase (EC 4.2.1.22). Genes: HPO96_28495 (A0A7Y4P3I5)
  L-homocysteine + L-serine = L,L-cystathionine + H2O [RHEA:10112]
